Porphyrin and chlorophyll metabolism in Leishmania mexicana (strain MHOM/GT/2001/U1103)
Subsystem of Path2Models BMID000000142784, a genome-scale metabolic model of Leishmania mexicana (strain MHOM/GT/2001/U1103). It holds 8 reactions and 6 genes.
The model assigns no subsystems; reactions are grouped by the KEGG pathway of their KEGG reaction, so a group may be only a fragment of its pathway. Arrows are two-way because the pipeline did not curate directions.

1. protoheme IX farnesyltransferase (MNXR55622_i), EC 2.5.1.-
   H2O + heme b + Farnesyl diphosphate <=> diphosphate(3-) + ferroheme o  (intracellular)
   Genes: LMXM_23_1520

2. R07412 (MNXR2936_i)
   ferroheme o <=> heme a  (intracellular)
   Genes: LMXM_28_2680

3. L-glutamate:tRNA(Glu) ligase (AMP-forming) (MNXR48752_i), EC 6.1.1.17, 6.1.1.24
   ATP + L-glutamate + tRNA(Glu) <=> diphosphate(3-) + AMP + L-glutamyl-tRNA(Glu)  (intracellular)
   Genes: LMXM_29_3240

4. protoheme ferro-lyase (protoporphyrin-forming) (MNXR55401_i), EC 4.99.1.1
   2 H(+) + heme b <=> Fe(2+) + Protoporphyrin  (intracellular)
   Genes: LMXM_17_1460

5. protoporphyrinogen IX:menaquinone oxidoreductase (MNXR61165_i), EC 1.3.5.3
   Protoporphyrin + 3 Menaquinol <=> protoporphyrinogen(2-) + 3 Menaquinone  (intracellular)
   Genes: LMXM_06_1280

6. Coproporphyrinogen:oxygen oxidoreductase(decarboxylating) (MNXR1272_i), EC 1.3.3.3
   2 H(+) + dioxygen + coproporphyrinogen III(4-) <=> 2 CO(2) + 2 H2O + protoporphyrinogen(2-)  (intracellular)
   Genes: LMXM_06_1270

7. coproporphyrinogen-III:S-adenosyl-L-methionine oxidoreductase(decarboxylating) (MNXR1273_i), EC 1.3.99.22
   2 CO(2) + 2 5'-deoxyadenosine + protoporphyrinogen(2-) + 2 L-methionine zwitterion <=> 2 S-adenosyl-L-methionine + coproporphyrinogen III(4-)  (intracellular)
   Genes: LMXM_06_1270

8. protoporphyrinogen-IX:oxygen oxidoreductase (MNXR56673_i), EC 1.3.3.4
   3 hydrogen peroxide + Protoporphyrin <=> protoporphyrinogen(2-) + 3 dioxygen  (intracellular)
   Genes: LMXM_06_1280